# Histidine metabolism - Wallemia ichthyophaga
KEGG pathway wic00340
Organism: Wallemia ichthyophaga (Eukaryotes > Fungi > Basidiomycetes > Wallemiomycetes)
Projected from a reference pathway through KEGG orthologs, so not all of it need apply to this organism.
Class: Metabolism > Amino acid metabolism

## Histidine biosynthesis, PRPP => histidine (module M00026, complete in this genome)
1) 5-Phospho-alpha-D-ribose 1-diphosphate <=> 1-(5-Phospho-D-ribosyl)-ATP. 1-(5-Phospho-D-ribosyl)-ATP + Diphosphate <=> ATP + 5-Phospho-alpha-D-ribose 1-diphosphate (R01071, EC 2.4.2.17). Catalysed by ATP phosphoribosyltransferase: J056_001886.
2) 1-(5-Phospho-D-ribosyl)-ATP => Phosphoribosyl-AMP. 1-(5-Phospho-D-ribosyl)-ATP + H2O <=> Phosphoribosyl-AMP + Diphosphate (R04035, EC 3.6.1.31). Catalysed by phosphoribosyl-ATP pyrophosphohydrolase / phosphoribosyl-AMP cyclohydrolase / histidinol dehydrogenase: J056_000977.
3) Phosphoribosyl-AMP => 5-(5-Phospho-D-ribosylaminoformimino)-1-(5-phosphoribosyl)-imidazole-4-carboxamide. Phosphoribosyl-AMP + H2O <=> 5-(5-Phospho-D-ribosylaminoformimino)-1-(5-phosphoribosyl)-imidazole-4-carboxamide (R04037, EC 3.5.4.19). Catalysed by phosphoribosyl-ATP pyrophosphohydrolase / phosphoribosyl-AMP cyclohydrolase / histidinol dehydrogenase: J056_000977.
4) 5-(5-Phospho-D-ribosylaminoformimino)-1-(5-phosphoribosyl)-imidazole-4-carboxamide <=> N-(5'-Phospho-D-1'-ribulosylformimino)-5-amino-1-(5''-phospho-D-ribosyl)-4-imidazolecarboxamide (R04640, EC 5.3.1.16). Catalysed by phosphoribosylformimino-5-aminoimidazole carboxamide ribotide isomerase: J056_003422.
5) N-(5'-Phospho-D-1'-ribulosylformimino)-5-amino-1-(5''-phospho-D-ribosyl)-4-imidazolecarboxamide => D-erythro-1-(Imidazol-4-yl)glycerol 3-phosphate. N-(5'-Phospho-D-1'-ribulosylformimino)-5-amino-1-(5''-phospho-D-ribosyl)-4-imidazolecarboxamide + L-Glutamine <=> D-erythro-1-(Imidazol-4-yl)glycerol 3-phosphate + 1-(5'-Phosphoribosyl)-5-amino-4-imidazolecarboxamide + L-Glutamate (R04558, EC 4.3.2.10). Catalysed by imidazole glycerol-phosphate synthase: J056_001605.
6) D-erythro-1-(Imidazol-4-yl)glycerol 3-phosphate => 3-(Imidazol-4-yl)-2-oxopropyl phosphate. D-erythro-1-(Imidazol-4-yl)glycerol 3-phosphate <=> 3-(Imidazol-4-yl)-2-oxopropyl phosphate + H2O (R03457, EC 4.2.1.19). Catalysed by imidazoleglycerol-phosphate dehydratase: J056_000009.
7) 3-(Imidazol-4-yl)-2-oxopropyl phosphate <=> L-Histidinol phosphate. L-Histidinol phosphate + 2-Oxoglutarate <=> 3-(Imidazol-4-yl)-2-oxopropyl phosphate + L-Glutamate (R03243, EC 2.6.1.9). Catalysed by histidinol-phosphate aminotransferase: J056_001209.
8) L-Histidinol phosphate => L-Histidinol. L-Histidinol phosphate + H2O <=> L-Histidinol + Orthophosphate (R03013, EC 3.1.3.15). Catalysed by histidinol-phosphatase (PHP family): J056_003158.
9) L-Histidinol => L-Histidinal. L-Histidinol + NAD+ <=> L-Histidinal + NADH + H+ (R03012, EC 1.1.1.23). Catalysed by phosphoribosyl-ATP pyrophosphohydrolase / phosphoribosyl-AMP cyclohydrolase / histidinol dehydrogenase: J056_000977.
10) L-Histidinal => L-Histidine. L-Histidinal + H2O + NAD+ <=> L-Histidine + NADH + H+ (R01163, EC 1.1.1.23). Catalysed by phosphoribosyl-ATP pyrophosphohydrolase / phosphoribosyl-AMP cyclohydrolase / histidinol dehydrogenase: J056_000977.

## Ergothioneine biosynthesis, fungi, histidine => ergothioneine (module M01061, complete in this genome)
1) L-Histidine => Hercynine. L-Histidine + 3 S-Adenosyl-L-methionine + H+ <=> Hercynine + 3 S-Adenosyl-L-homocysteine (R01169, EC 2.1.1.44). Catalysed by L-histidine Nalpha-methyltransferase / hercynylcysteine S-oxide synthase: J056_001286.
2) Hercynine => S-(Hercyn-2-yl)-L-cysteine S-oxide. Hercynine + L-Cysteine + Oxygen <=> S-(Hercyn-2-yl)-L-cysteine S-oxide + H2O (R11014, EC 1.21.3.10). Catalysed by L-histidine Nalpha-methyltransferase / hercynylcysteine S-oxide synthase: J056_001286.
3) S-(Hercyn-2-yl)-L-cysteine S-oxide => Ergothioneine. S-(Hercyn-2-yl)-L-cysteine S-oxide + Reduced acceptor <=> Ergothioneine + Pyruvate + Ammonia + Acceptor (R11023, EC 4.4.1.36). Catalysed by hercynylcysteine S-oxide lyase: J056_003206.

## Further reactions
* Imidazole-4-acetaldehyde => Imidazole-4-acetate. Imidazole-4-acetaldehyde + NAD+ + H2O <=> Imidazole-4-acetate + NADH + H+ (R04065, EC 1.2.1.3). Catalysed by aldehyde dehydrogenase (NAD+): J056_000206, J056_000253, J056_001597.
* Carnosine => beta-Alanyl-N(pi)-methyl-L-histidine. S-Adenosyl-L-methionine + Carnosine <=> S-Adenosyl-L-homocysteine + beta-Alanyl-N(pi)-methyl-L-histidine (R02144, EC 2.1.1.22). Catalysed by carnosine N-methyltransferase: J056_002317.

## Modules complete in this genome
* Histidine biosynthesis, PRPP => histidine (M00026)
* Ergothioneine biosynthesis, fungi, histidine => ergothioneine (M01061)
